Cell cycle organisation > mitosis and meiosis > meiotic recombination > meiotic initiation > chromosome axis protein (ASY3)
Saccharum spontaneum, MapMan bin assignment (PLAZA 5.0)

Identifier: 13.3.5.1.5
Parent bin: Cell cycle organisation > mitosis and meiosis > meiotic recombination > meiotic initiation

Genes assigned to this bin (3):
- Sspon.04G0017050-2B
- Sspon.04G0017050-1A
- Sspon.04G0017050-3D
